Protein biosynthesis > translation elongation > eEF2 mRNA-translocation factor activity > regulatory eEF2 diphthamide-modification > diphthamide synthetase (DPH6)
Prasinoderma coloniale, MapMan bin assignment (PLAZA 5.0)

Identifier: 17.5.2.2.6
Parent bin: Protein biosynthesis > translation elongation > eEF2 mRNA-translocation factor activity > regulatory eEF2 diphthamide-modification

Genes assigned to this bin (1):
- PRCOL_00005667
